age related macular degeneration 2
Mus musculus, Rat Genome Database disease ontology annotations

An age related macular degeneration conferred by variation in the ABCA4 gene on chromosome 1p22.

Identifier: DOID:0110015
Synonyms: age related maculopathy 2; ARMD2
Parent terms: is a age related macular degeneration
Evidence codes: ISO sequence orthology

Genes annotated directly (2):
- mt-Tl1 (tRNA leucine 1, mitochondrial): ISO from ClinVar PMID:10799437
- Abca4 (ATP-binding cassette, sub-family A member 4): ISO from CTD; ISO from OMIM; ISO from ClinVar PMID:10090887; 1 more
